Organism: Spirodela polyrhiza
Source: MapMan bin assignment (PLAZA 5.0)

Genes assigned to this bin (1):
- Spipo9G0006100

MapMan bin: Cell cycle organisation > DNA replication > elongation > DNA-tracking platform > PCNA sliding clamp loader complex > component RFC3
Identifier: 13.2.3.4.2.3
Parent bin: Cell cycle organisation > DNA replication > elongation > DNA-tracking platform > PCNA sliding clamp loader complex
